DTTP biosynthesis in Botrytis hyacinthi

Class: Pyrimidine metabolism. Proteins placed by automatic annotation (unreviewed entries).

Member: thymidylate synthase (EC 2.1.1.45). Genes: BHYA_0040g00340 (A0A4Z1GTL1)
  dUMP + (6R)-5,10-methylene-5,6,7,8-tetrahydrofolate = 7,8-dihydrofolate + dTMP [RHEA:12104]
